A KEGG organism pathway
Organism: Methanobrevibacter smithii (Prokaryotes > Archaea > Methanobacteriota > Methanobrevibacter)
Genes are placed on KEGG's reference pathway by orthology. The organism may not use every step.

## Reactions
- Tetrahydrofolate <=> 5,10-Methylenetetrahydrofolate. 5,10-Methylenetetrahydrofolate + Glycine + H2O <=> Tetrahydrofolate + L-Serine (R00945, EC 2.1.2.1). Catalysed by glycine hydroxymethyltransferase: Msm_1337.
- 5,10-Methylenetetrahydrofolate <=> Dihydrofolate. dUMP + 5,10-Methylenetetrahydrofolate <=> Dihydrofolate + dTMP (R02101, EC 2.1.1.45). Catalysed by thymidylate synthase: Msm_1734.

This pathway is One carbon pool by folate - Methanobrevibacter smithii.
KEGG pathway msi00670
Class: Metabolism > Metabolism of cofactors and vitamins
